A KEGG organism pathway
Organism: Delphinapterus leucas (beluga whale) (Eukaryotes > Animals > Mammals > Artiodactyla)
The steps and any description are KEGG's general ones. This genome's genes are matched to them by orthology.

[Interactions and regulation (reference wiring, genes placed by orthology)]
* ATP is linked to RHOA (relation type not given).
* RHOA indirectly activates CFL2/CFL1.
* Potassium cation is linked to the complex of CASP1 + NLRP3 + PYCARD (relation type not given).
* The complex of CASP1 + NLRP3 + PYCARD activates IL1B.
* 3',5'-Cyclic AMP is linked to MAPK14 group (MAPK14, MAPK13, MAPK12, MAPK11) and MAPK1/MAPK3 (relation type not given).
* MAPK14 group activates FOS/JUN by phosphorylation.
* MAPK1/MAPK3 activates FOS/JUN by phosphorylation.
* SERPING1 inhibits the complex of C1R + C1S + C1QA/C1QB/C1QC.
* The complex of C1R + C1S + C1QA/C1QB/C1QC activates the complex of 111170700 [C4] + C2.
* The complex of 111170700 [C4] + C2 indirectly activates C3 and C5.
* C4BPA/C4BPB inhibits 111170700 [C4].
* IRF1 induces expression of IL12A/IL12B.
* IRF8 induces expression of IL12A/IL12B.
* TLR4 activates the complex of MYD88 + TIRAP and TICAM2.
* TLR4 indirectly activates MAPK1/MAPK3 and GNAI1/GNAI2/GNAI3 by phosphorylation.
* TICAM2 activates TICAM1.
* TICAM1 indirectly activates IRF3.
* GNAI1/GNAI2/GNAI3 indirectly activates MAPK14 group, MAPK10/MAPK9/MAPK8 and MAPK1/MAPK3 by phosphorylation.
* MAPK10/MAPK9/MAPK8 activates FOS/JUN by phosphorylation.
* MYD88 activates the complex of IRAK1 + IRAK4.
* The complex of IRAK1 + IRAK4 activates TRAF6.
* TRAF6 indirectly activates MAPK14 group and MAPK10/MAPK9/MAPK8 by phosphorylation.
* TRAF6 indirectly activates NFKB1/RELA.
* NOD1 indirectly activates IL1A/IL1B.
* IL1A/IL1B indirectly activates NOS2.

[Genes]
* C1R (111176709): complement C1r subcomponent isoform X1 [K01330; EC 3.4.21.41]
* C1S (111176708): complement C1s subcomponent [K01331; EC 3.4.21.42]
* C2 (111170704): complement C2 isoform X1 [K01332; EC 3.4.21.43]
* CASP1 (111167579): caspase-1 [K01370; EC 3.4.22.36]
* 111170127: calmodulin-like [K02183]
* CALM2 (111174794): calmodulin-2 [K02183]
* CALM1 (111176162): calmodulin-1 [K02183]
* CALML4 (111177758): calmodulin-like protein 4 isoform X1 [K02183]
* CALM3 (111180711): calmodulin-3 [K02183]
* CALML6 (111187200): calmodulin-like protein 6 [K02183]
* CASP3 (111173401): caspase-3 isoform X1 [K02187; EC 3.4.22.56]
* NFKB1 (111179110): nuclear factor NF-kappa-B p105 subunit isoform X1 [K02580]
* TNF (111170657): tumor necrosis factor [K03156]
* TRAF6 (111179772): TNF receptor-associated factor 6 isoform X1 [K03175; EC 2.3.2.27]
* C1QA (111163328): complement C1q subcomponent subunit A [K03986]
* C1QB (111163327): complement C1q subcomponent subunit B [K03987]
* C1QC (111163329): complement C1q subcomponent subunit C [K03988]
* 111170700: complement C4-like isoform X1 [K03989]
* C3 (111166019): complement C3 isoform X1 [K03990]
* C5 (111177265): complement C5 isoform X1 [K03994]
* SERPING1 (111183937): plasma protease C1 inhibitor [K04001]
* C4BPA (111184733): complement component 4 binding protein alpha [K04002]
* C4BPB (111184743): complement component 4 binding protein beta [K04003]
* MAPK1 (111163022): mitogen-activated protein kinase 1 isoform X1 [K04371; EC 2.7.11.24]
* MAPK3 (111182181): mitogen-activated protein kinase 3 [K04371; EC 2.7.11.24]
* FOS (111176238): proto-oncogene c-Fos [K04379]
* IL1A (111187501): interleukin-1 alpha [K04383]
* CD14 (111182539): monocyte differentiation antigen CD14 [K04391]
* CASP7 (111172296): caspase-7 [K04397; EC 3.4.22.60]
* MAPK10 (111168108): mitogen-activated protein kinase 10 isoform X1 [K04440; EC 2.7.11.24]
* MAPK9 (111169265): mitogen-activated protein kinase 9 isoform X1 [K04440; EC 2.7.11.24]
* MAPK8 (111169895): mitogen-activated protein kinase 8 isoform X1 [K04440; EC 2.7.11.24]
* MAPK14 (111178736): mitogen-activated protein kinase 14 isoform X1 [K04441; EC 2.7.11.24]
* MAPK13 (111178738): mitogen-activated protein kinase 13 isoform X2 [K04441; EC 2.7.11.24]
* MAPK12 (111186361): mitogen-activated protein kinase 12 isoform X1 [K04441; EC 2.7.11.24]
* MAPK11 (111186364): mitogen-activated protein kinase 11 isoform X1 [K04441; EC 2.7.11.24]
* JUN (111175871): transcription factor AP-1 [K04448]
* RHOA (111174398): transforming protein RhoA [K04513]
* IL1B (111187492): interleukin-1 beta [K04519]
* GNAI1 (111164599): guanine nucleotide-binding protein G(i) subunit alpha-1 [K04630]
* GNAI2 (111174368): guanine nucleotide-binding protein G(i) subunit alpha-2 [K04630]
* GNAI3 (111180070): guanine nucleotide-binding protein G(i) subunit alpha [K04630]
* MYD88 (111164350): myeloid differentiation primary response protein MyD88 isoform X1 [K04729]
* IRAK1 (111170605): interleukin-1 receptor-associated kinase 1 [K04730; EC 2.7.11.1]
* IRAK4 (111174096): interleukin-1 receptor-associated kinase 4 isoform X1 [K04733; EC 2.7.11.1]
* RELA (111183745): transcription factor p65 isoform X1 [K04735]
* LY96 (111185560): lymphocyte antigen 96 [K05400]
* TIRAP (111165480): toll/interleukin-1 receptor domain-containing adapter protein [K05403]
* IL6 (111181978): interleukin-6 [K05405]
* IL12A (111174517): interleukin-12 subunit alpha [K05406]
* TICAM2 (111183504): TIR domain-containing adapter molecule 2 [K05409]
* IRF3 (111180609): interferon regulatory factor 3 isoform X1 [K05411]
* IL12B (111170635): interleukin-12 subunit beta [K05425]
* IL23A (111173709): interleukin-23 subunit alpha [K05426]
* IL10 (111184748): interleukin-10 [K05443]
* 111187648: C-X-C motif chemokine 5/6 [K05506]
* ITGB1 (111178037): integrin beta-1 [K05719]
* CFL2 (111173235): cofilin-2 [K05765]
* CFL1 (111183739): cofilin-1 [K05765]
* TICAM1 (111165914): TIR domain-containing adapter molecule 1 [K05842]
* ITGAM (111182295): integrin alpha-M [K06461]
* ITGB2 (111186435): integrin beta-2 [K06464]
* ITGA5 (111173917): integrin alpha-5 [K06484]
* NOD1 (111180075): nucleotide-binding oligomerization domain-containing protein 1 [K08727]
* IRF1 (111182415): interferon regulatory factor 1 isoform X1 [K09444]
* CXCL8 (111187634): interleukin-8 isoform X1 [K10030]
* 111183594: pulmonary surfactant-associated protein A isoform X1 [K10067]
* IRF8 (111179426): interferon regulatory factor 8 isoform X1 [K10155]
* TLR4 (111177277): toll-like receptor 4 isoform X1 [K10160]
* PYCARD (111182108): apoptosis-associated speck-like protein containing a CARD [K12799]
* NLRP3 (111166657): NACHT, LRR and PYD domains-containing protein 3 isoform X1 [K12800]
* NOS2 (111185989): nitric oxide synthase, inducible [K13241; EC 1.14.13.39]

Name of this pathway: Pertussis - Delphinapterus leucas (beluga whale)
KEGG pathway dle05133
Class: Human Diseases > Infectious disease: bacterial
